A KEGG organism pathway
Organism: Iamia majanohamensis (Prokaryotes > Bacteria > Actinomycetota > Iamia)
Projected from a reference pathway through KEGG orthologs, so not all of it need apply to this organism.

[Reactions]
* 2-Succinylbenzoyl-CoA <=> 1,4-Dihydroxy-2-naphthoyl-CoA. 2-Succinylbenzoyl-CoA <=> 1,4-Dihydroxy-2-naphthoyl-CoA + H2O (R07263, EC 4.1.3.36). Catalysed by naphthoate synthase: menB (PO878_09730).
* 1,4-Dihydroxy-2-naphthoyl-CoA => 1,4-Dihydroxy-2-naphthoate. 1,4-Dihydroxy-2-naphthoyl-CoA + H2O <=> 1,4-Dihydroxy-2-naphthoate + CoA (R07262, EC 3.1.2.28). Catalysed by 1,4-dihydroxy-2-naphthoyl-CoA hydrolase: PO878_20595.
* 2-Methoxy-6-all-trans-polyprenyl-1,4-benzoquinol => 5-Methoxy-2-methyl-3-(all-trans-polyprenyl)benzene-1,4-diol. S-Adenosyl-L-methionine + 2-Methoxy-6-all-trans-polyprenyl-1,4-benzoquinol <=> S-Adenosyl-L-homocysteine + 5-Methoxy-2-methyl-3-(all-trans-polyprenyl)benzene-1,4-diol (R09737, EC 2.1.1.201). Catalysed by demethylmenaquinone methyltransferase / 2-methoxy-6-polyprenyl-1,4-benzoquinol methylase: PO878_09760.
* 1,4-Dihydroxy-2-naphthoate + all-trans-Polyprenyl diphosphate => Demethylmenaquinol. all-trans-Polyprenyl diphosphate + 1,4-Dihydroxy-2-naphthoate <=> Demethylmenaquinol + Diphosphate + CO2 (R10757, EC 2.5.1.74). Catalysed by 1,4-dihydroxy-2-naphthoate polyprenyltransferase: PO878_09735.
* Demethylmenaquinol => Menaquinol. Demethylmenaquinol + S-Adenosyl-L-methionine <=> Menaquinol + S-Adenosyl-L-homocysteine (R09736, EC 2.1.1.163). Catalysed by demethylmenaquinone methyltransferase / 2-methoxy-6-polyprenyl-1,4-benzoquinol methylase: PO878_09760.
* 3-(4-Hydroxyphenyl)pyruvate => Homogentisate. 3-(4-Hydroxyphenyl)pyruvate + Oxygen <=> Homogentisate + CO2 (R02521, EC 1.13.11.27). Catalysed by 4-hydroxyphenylpyruvate dioxygenase: hppD (PO878_14465).
* 2-Polyprenyl-6-methoxy-1,4-benzoquinone + S-Adenosyl-L-methionine <=> 2-Polyprenyl-3-methyl-6-methoxy-1,4-benzoquinone + S-Adenosyl-L-homocysteine (R08774). Catalysed by demethylmenaquinone methyltransferase / 2-methoxy-6-polyprenyl-1,4-benzoquinol methylase: PO878_09760.

The pathway described above: Ubiquinone and other terpenoid-quinone biosynthesis - Iamia majanohamensis
KEGG pathway ima00130
Class: Metabolism > Metabolism of cofactors and vitamins
